A KEGG organism pathway
Organism: Kyrpidia spormannii (Prokaryotes > Bacteria > Bacilli > Kyrpidia)
Genes are placed on KEGG's reference pathway by orthology. The organism may not use every step.

Reaction sequence 1 (genes listed for only part of it):
(1) CO2 + D-Ribulose 1,5-bisphosphate => 3-Phospho-D-glycerate. D-Ribulose 1,5-bisphosphate + CO2 + H2O <=> 2 3-Phospho-D-glycerate (R00024, EC 4.1.1.39). Catalysed by ribulose-bisphosphate carboxylase large chain: rbcL (CVV65_14355); ribulose-bisphosphate carboxylase small chain: CVV65_14360.
(2) 3-Phospho-D-glycerate => 3-Phospho-D-glyceroyl phosphate. ATP + 3-Phospho-D-glycerate <=> ADP + 3-Phospho-D-glyceroyl phosphate (R01512, EC 2.7.2.3). Catalysed by phosphoglycerate kinase: pgk (CVV65_02610), pgk (CVV65_14325).
(3) 3-Phospho-D-glyceroyl phosphate => D-Glyceraldehyde 3-phosphate. D-Glyceraldehyde 3-phosphate + Orthophosphate + NAD+ <=> 3-Phospho-D-glyceroyl phosphate + NADH + H+ (R01061, EC 1.2.1.12, 1.2.1.59). Catalysed by glyceraldehyde 3-phosphate dehydrogenase (phosphorylating): gap (CVV65_02605), gap (CVV65_14345); glyceraldehyde-3-phosphate dehydrogenase (NAD(P)+) (phosphorylating): CVV65_06970. Alternatively: D-Glyceraldehyde 3-phosphate + Orthophosphate + NADP+ <=> 3-Phospho-D-glyceroyl phosphate + NADPH + H+ (R01063, EC 1.2.1.59). Catalysed by glyceraldehyde-3-phosphate dehydrogenase (NAD(P)+) (phosphorylating): CVV65_06970.
(4) D-Glyceraldehyde 3-phosphate <=> Glycerone phosphate (R01015, EC 5.3.1.1). Catalysed by triosephosphate isomerase (TIM): CVV65_02615.
(5) D-Glyceraldehyde 3-phosphate + Glycerone phosphate => D-Fructose 1,6-bisphosphate. D-Fructose 1,6-bisphosphate <=> Glycerone phosphate + D-Glyceraldehyde 3-phosphate (R01068, EC 4.1.2.13). Catalysed by fructose-bisphosphate aldolase, class II: fba (CVV65_14335), fba (CVV65_16185).
(6) D-Fructose 1,6-bisphosphate => D-Fructose 6-phosphate. D-Fructose 1,6-bisphosphate + H2O <=> D-Fructose 6-phosphate + Orthophosphate (R00762, EC 3.1.3.11). Catalysed by fructose-1,6-bisphosphatase II: glpX (CVV65_14350), glpX (CVV65_16155).
(7) D-Fructose 6-phosphate + D-Glyceraldehyde 3-phosphate <=> D-Erythrose 4-phosphate + D-Xylulose 5-phosphate (R01067, EC 2.2.1.1). Catalysed by transketolase: tkt (CVV65_13245), tkt (CVV65_14375).
(8) D-Erythrose 4-phosphate + Glycerone phosphate => Sedoheptulose 1,7-bisphosphate. Sedoheptulose 1,7-bisphosphate <=> Glycerone phosphate + D-Erythrose 4-phosphate (R01829, EC 4.1.2.13). Catalysed by fructose-bisphosphate aldolase, class II: fba.
(9) From the product of step 7: D-Erythrose 4-phosphate + D-Fructose 6-phosphate => Sedoheptulose 7-phosphate + D-Glyceraldehyde 3-phosphate. Sedoheptulose 7-phosphate + D-Glyceraldehyde 3-phosphate <=> D-Erythrose 4-phosphate + D-Fructose 6-phosphate (R08575, EC 2.2.1.2). Catalysed by transaldolase: fsa (CVV65_16180).
(10) From the product of step 8: Sedoheptulose 1,7-bisphosphate => Sedoheptulose 7-phosphate. Reaction R01845. No gene is listed for this step.
(11) Sedoheptulose 7-phosphate + D-Glyceraldehyde 3-phosphate <=> D-Ribose 5-phosphate + D-Xylulose 5-phosphate (R01641, EC 2.2.1.1). Catalysed by transketolase: tkt.
(12) D-Ribose 5-phosphate <=> D-Ribulose 5-phosphate (R01056, EC 5.3.1.6). Catalysed by ribose 5-phosphate isomerase B: rpiB (CVV65_14385), rpiB (CVV65_16035).
(13) From the product of step 11: D-Xylulose 5-phosphate => D-Ribulose 5-phosphate. D-Ribulose 5-phosphate <=> D-Xylulose 5-phosphate (R01529, EC 5.1.3.1). Catalysed by ribulose-phosphate 3-epimerase: CVV65_09260.
(14) D-Ribulose 5-phosphate => D-Ribulose 1,5-bisphosphate. ATP + D-Ribulose 5-phosphate <=> ADP + D-Ribulose 1,5-bisphosphate (R01523, EC 2.7.1.19). Catalysed by phosphoribulokinase: CVV65_14340.

Further reactions:
Oxaloacetate => (S)-Malate. (S)-Malate + NAD+ <=> Oxaloacetate + NADH + H+ (R00342, EC 1.1.1.37). Catalysed by malate dehydrogenase: mdh (CVV65_12105), mdh (CVV65_12955).
Pyruvate => Phosphoenolpyruvate. ATP + Pyruvate + Orthophosphate <=> AMP + Phosphoenolpyruvate + Diphosphate (R00206, EC 2.7.9.1). Catalysed by pyruvate, orthophosphate dikinase: CVV65_05330.
Oxaloacetate => Phosphoenolpyruvate. ATP + Oxaloacetate <=> ADP + Phosphoenolpyruvate + CO2 (R00341, EC 4.1.1.49). Catalysed by phosphoenolpyruvate carboxykinase (ATP): pckA (CVV65_12230).

Compounds on the reference map, across all species:
H2O; CO2; Pyruvate; Oxaloacetate; L-Alanine; L-Aspartate; Phosphoenolpyruvate; D-Fructose 6-phosphate; Glycerone phosphate; D-Ribose 5-phosphate; D-Glyceraldehyde 3-phosphate; (S)-Malate; 3-Phospho-D-glycerate; D-Ribulose 5-phosphate; D-Xylulose 5-phosphate; 3-Phospho-D-glyceroyl phosphate; D-Erythrose 4-phosphate; D-Fructose 1,6-bisphosphate; Sedoheptulose 1,7-bisphosphate; D-Ribulose 1,5-bisphosphate; Sedoheptulose 7-phosphate

The pathway described above: Carbon fixation in photosynthetic organisms - Kyrpidia spormannii
KEGG pathway kyr00710
Class: Metabolism > Energy metabolism

Modules complete in this genome:
Reductive pentose phosphate cycle (Calvin cycle) (M00165)

Related pathways:
Glycolysis / Gluconeogenesis; Phenylalanine, tyrosine and tryptophan biosynthesis; Glyoxylate and dicarboxylate metabolism; Other carbon fixation pathways
